Organism: Rhodoblastus acidophilus. Proteins placed by automatic annotation (unreviewed entries).

Member: glucose-1-phosphate adenylyltransferase (EC 2.7.7.27). Genes: glgC (SAMN06265338_102512, A0A212R4A0)
  alpha-D-glucose 1-phosphate + ATP + H(+) = ADP-alpha-D-glucose + diphosphate [RHEA:12120]
Member: starch synthase (EC 2.4.1.21). Genes: glgA (SAMN06265338_102511, A0A212R4C9)
  [(1->4)-alpha-D-glucosyl](n) + ADP-alpha-D-glucose = [(1->4)-alpha-D-glucosyl](n+1) + ADP + H(+) [RHEA:18189]
Other members. Genes: glgB (SAMN06265338_102513, A0A212R3R5)

Pathway: glycogen biosynthesis (glycan biosynthesis) in Rhodoblastus acidophilus.
